One subsystem of EMBL GEMs Maribacter arcticus DSM 23546, a genome-scale metabolic model of Maribacter arcticus DSM 23546: 3 reactions and 3 genes.
The model file names no subsystems; reactions are grouped by the subsystem or pathway that their identifiers have in BiGG, VMH, KEGG or MetaCyc, so a group may be only a fragment of its pathway.

1. Acyl-CoA dehydrogenase (butanoyl-CoA), EC 1.3.99.2
   Crotonoyl-CoA + H+ + NADH -> Butanoyl-CoA + NAD+  (cytosol)
   Genes: WP_079513386.1 or WP_079513756.1

2. Acyl-CoA dehydrogenase (hexanoyl-CoA), EC 1.3.1.44
   H+ + Trans-Hex-2-enoyl-CoA + NADH -> Hexanoyl-CoA (n-C6:0CoA) + NAD+  (cytosol)
   Genes: WP_079513386.1

3. Fatty acid  CoA ligase  tetradecanoate
   ATP + CoA + Tetradecanoate (n-C14:0) -> AMP + Diphosphate + Tetradecanoyl-CoA (n-C14:0CoA)  (cytosol)
   Genes: WP_079514380.1

Subsystem: Fatty Acid Degradation